Organism: Chlamydomonas reinhardtii
Source: MapMan bin assignment (MapMan 3, JGI v5.5)

Kinase (1):
CHLRE_07g340250v5

MapMan bin: signalling > receptor kinases > leucine rich repeat VIII > type 2;signalling > receptor kinases > wheat LRK10 like;protein > postranslational modification
Parent bin: signalling > receptor kinases > leucine rich repeat VIII > type 2;signalling > receptor kinases > wheat LRK10 like;protein
Child terms with annotated genes: signalling > receptor kinases > leucine rich repeat VIII > type 2;signalling > receptor kinases > wheat LRK10 like;protein > postranslational modification > kinase (1)
